Polypeptide chain elongation in Erysipelothrix rhusiopathiae ATCC 19414

Class: Protein biosynthesis. Proteins placed by automatic annotation (unreviewed entries).

Other members. Genes: efp (HMPREF0357_10494, E7FU96)
